# Protein modification > protein folding > nascent polypeptide chaperone (TF)

Organism: Olea europaea
Source: MapMan bin assignment (PLAZA 5.0)

Genes assigned to this bin (1):
- Oeu026379.1

Identifier: 18.13.3
Parent bin: Protein modification > protein folding
